Organism: Solanum lycopersicum
Source: MapMan bin assignment (PLAZA 5.0)

Genes assigned to this bin (1):
- LOC101252988 (iron-sulfur assembly protein IscA, chloroplastic)

MapMan bin: Coenzyme metabolism > iron-sulfur cluster assembly machinery > plastidial SUF system > transfer phase > scaffold protein (SUF-A)
Identifier: 7.11.1.2.1
Parent bin: Coenzyme metabolism > iron-sulfur cluster assembly machinery > plastidial SUF system > transfer phase
